Pathway: Fructose and mannose metabolism - Schistosoma mansoni
KEGG pathway smm00051
Organism: Schistosoma mansoni (Eukaryotes > Animals > other Protostomes > Flatworms)
The steps and any description are KEGG's general ones. This genome's genes are matched to them by orthology.
Class: Metabolism > Carbohydrate metabolism

## GDP-Man biosynthesis, Man => GDP-Man (module M01015, complete in this genome)
1) D-Mannose => D-Mannose 6-phosphate. ATP + D-Mannose <=> ADP + D-Mannose 6-phosphate (R01326, EC 2.7.1.1). Catalysed by hexokinase: Smp_043030.
2) D-Mannose 6-phosphate <=> D-Mannose 1-phosphate (R01818, EC 5.4.2.8). Catalysed by phosphomannomutase: Smp_087860.
3) D-Mannose 1-phosphate => GDP-mannose. GTP + D-Mannose 1-phosphate <=> Diphosphate + GDP-mannose (R00885, EC 2.7.7.13). Catalysed by mannose-1-phosphate guanylyltransferase: Smp_028730, Smp_048240, Smp_000510.

## GDP-L-Fuc biosynthesis, GDP-Man => GDP-L-Fuc (module M01016, complete in this genome)
1) GDP-mannose => GDP-4-dehydro-6-deoxy-D-mannose. GDP-mannose <=> GDP-4-dehydro-6-deoxy-D-mannose + H2O (R00888, EC 4.2.1.47). Catalysed by GDPmannose 4,6-dehydratase: Smp_153490.
2) GDP-4-dehydro-6-deoxy-D-mannose => GDP-L-fucose. GDP-L-fucose + NADP+ <=> GDP-4-dehydro-6-deoxy-D-mannose + NADPH + H+ (R05692, EC 1.1.1.271). Catalysed by GDP-L-fucose synthase: Smp_104720.

## Further reactions
D-Fructose 6-phosphate <=> D-Mannose 6-phosphate. D-Mannose 6-phosphate <=> D-Fructose 6-phosphate (R00772, EC 5.3.1.8). Catalysed by mannose-6-phosphate isomerase: Smp_089590.
D-Fructose => D-Fructose 6-phosphate. ATP + D-Fructose <=> ADP + D-Fructose 6-phosphate (R00760, EC 2.7.1.1). Catalysed by hexokinase: Smp_043030.
D-Fructose 6-phosphate => D-Fructose 1,6-bisphosphate. ATP + D-Fructose 6-phosphate <=> ADP + D-Fructose 1,6-bisphosphate (R00756, EC 2.7.1.11). Catalysed by 6-phosphofructokinase 1: Smp_043670.1.
D-Fructose 1,6-bisphosphate => D-Fructose 6-phosphate. D-Fructose 1,6-bisphosphate + H2O <=> D-Fructose 6-phosphate + Orthophosphate (R00762, EC 3.1.3.11). Catalysed by fructose-1,6-bisphosphatase I: Smp_097370.
D-Fructose 1,6-bisphosphate <=> D-Glyceraldehyde 3-phosphate. D-Fructose 1,6-bisphosphate <=> Glycerone phosphate + D-Glyceraldehyde 3-phosphate (R01068, EC 4.1.2.13). Catalysed by fructose-bisphosphate aldolase, class I: Smp_042160.1.
D-Glyceraldehyde 3-phosphate <=> Glycerone phosphate (R01015, EC 5.3.1.1). Catalysed by triosephosphate isomerase (TIM): Smp_003990.
beta-D-Fructose 2,6-bisphosphate => D-Fructose 6-phosphate. beta-D-Fructose 2,6-bisphosphate + H2O <=> D-Fructose 6-phosphate + Orthophosphate (R00763, EC 3.1.3.46). Catalysed by 6-phosphofructo-2-kinase / fructose-2,6-biphosphatase 1: Smp_015710.
D-Fructose 1-phosphate <=> Glycerone phosphate + D-Glyceraldehyde (R02568, EC 4.1.2.13). Catalysed by fructose-bisphosphate aldolase, class I: Smp_042160.1.
D-Sorbitol <=> alpha-D-Glucose. D-Sorbitol + NADP+ <=> alpha-D-Glucose + NADPH + H+ (R01787, EC 1.1.1.21). Catalysed by aldehyde reductase: Smp_053220.1.

## Compounds on the reference map, across all species
D-Fructose 6-phosphate; D-Fructose; GDP-mannose; Glycerone phosphate; D-Glyceraldehyde 3-phosphate; D-Mannose; (S)-Lactate; L-Sorbose; alpha-D-Glucose; D-Mannose 6-phosphate; GDP-L-fucose; D-Fructose 1,6-bisphosphate; Mannitol; (S)-Lactaldehyde; Mannan; L-Rhamnose; D-Glyceraldehyde; D-Mannose 1-phosphate; D-Mannitol 1-phosphate; beta-D-Fructose 2,6-bisphosphate; D-Sorbitol; L-Rhamnulose; GDP-D-mannuronate; L-Fucose; D-Fructose 1-phosphate; Sorbitol 6-phosphate; L-Fuculose 1-phosphate; L-Rhamnulose 1-phosphate; GDP-4-dehydro-6-deoxy-D-mannose; Fructan; D-Allose; L-Fuconate; L-Fuculose; (Alginate)n; L-Rhamnonate; L-Rhamnofuranose; 1,4-beta-D-Mannan; Sorbose 1-phosphate; D-Allose 6-phosphate; GDP-6-deoxy-D-talose; L-Fucose 1-phosphate; L-Rhamnono-1,4-lactone; GDP-6-deoxy-D-mannose; beta-D-Fructose 2-phosphate; 2-Dehydro-3-deoxy-L-fuconate; 2-Dehydro-3-deoxy-L-rhamnonate; (beta-D-Mannuronate)n; Oligouronide with 4-deoxy-alpha-L-erythro-hex-4-enopyranuronosyl group; ADP-mannose; 2-(alpha-D-Mannosyl)-3-phosphoglycerate; 2-O-(alpha-D-Mannosyl)-D-glycerate; L-Fucono-1,5-lactone; D-Allulose 6-phosphate; 2,4-Diketo-3-deoxy-L-fuconate; beta-L-Fucopyranose

## Modules complete in this genome
GDP-L-Fuc biosynthesis, GDP-Man => GDP-L-Fuc (M01016)
GDP-Man biosynthesis, Man => GDP-Man (M01015)
GDP-Man biosynthesis, Fru-6P => GDP-Man (M01000)

## Related pathways
Glycolysis / Gluconeogenesis; Galactose metabolism; Ascorbate and aldarate metabolism; N-Glycan biosynthesis; Amino sugar and nucleotide sugar metabolism; Pyruvate metabolism
